L-cysteine biosynthesis I

Organism: Chlamydomonas reinhardtii
Source: ChlamyCyc 9.0 (computationally predicted pathway/genome database)

Identifier: CYSTSYN-PWY
Pathway class: L-cysteine Biosynthesis
Linked pathways: L-serine -> L-serine biosynthesis I
Evidence: computational

Summary:
Supporting evidence for this pathway in Chlamydomonas reinhardtii: This pathway is on the list of Common Viridiplantae Pathways (CVP) generated for the COMET project, which includes pathways that are thought to be present in all or most Viridiplantae species including algae. All UPP pathways are automatically imported into databases regardless of Pathologic predictions.

Summary from MetaCyc:

This pathway of cysteine biosynthesis is a two-step conversion of L-serine to L-cysteine via O-acetyl-L-serine. The pathway has been documented in bacteria, archaea [PMID 10613873] and plants [PMID 10940562].

In the bacterium Escherichia coli both pathway steps are regulated. The first step is subject to very strong feedback inhibition by the final product, L-cysteine. The second step is regulated at the genetic level with both ACSERLYA-ENZRXN isozymes being under the positive control of the cysteine-responsive PC00040. 

Escherichia coli and Salmonella enterica produce two cysteine synthase isoenzymes (cysteine synthase A and cysteine synthase B). cysteine synthase B is preferentially used for the biosynthesis of L-cysteine during anaerobic growth conditions [PMID 6754864] and is able to utilize thiosulfate instead of sulfide to produce S-sulfo-L-cysteine [PMID 6373737]. Only one of the isoenzymes (the EG10192-encoded cysteine synthase A) forms a complex with serine acetyltransferase. CysK is also the only one of the two cysteine synthases that is required for cell viability on cysteine-free medium.

In higher plants serine acetyltransferase (SAT) and cysteine synthase C (OAS-TL) can form a similar enzyme complex, which is thought to play an important role in regulation. Within the complex SAT activity is higher and OAS-TL activity is lower than the respective free forms. When the complex dissociates, SAT becomes inactive and OAS-TL becomes more active. The formation of the complex is regulated by the concentration of O-acetyl-L-serine (OAS) and hydrogen sulfide, where OAS triggers the dissociation of the complex and sulfide counteracts the effect of OAS.

Both pathway steps are reversible, and genetic and proteomic data suggest that the cysteine synthases may actually act as a sulfur scavenging system during sulfur starvation, stripping sulfur off of L-cysteine and generating any number of variant amino acids in the process.

Reaction steps:
1. L-serine + acetyl-CoA => O-acetyl-L-serine + coenzyme A (EC 2.3.1.30; SERINE-O-ACETTRAN-RXN)
   enzyme: serine acetyltransferase, encoded by Cre17.g713850, Cre10.g466750; evidence: computational
2. O-acetyl-L-serine + hydrogen sulfide <=> H+ + L-cysteine + acetate (EC 2.5.1.47; ACSERLY-RXN)
   enzyme: O-acetylserine sulfhydrylase, encoded by Cre08.g367600, Cre03.g172850, Cre16.g664250, Cre16.g685550; evidence: computational

Genes (6): Cre17.g713850, Cre10.g466750, Cre08.g367600, Cre03.g172850, Cre16.g664250, Cre16.g685550
